Organism: Prasinoderma coloniale
Source: MapMan bin assignment (PLAZA 5.0)

Component CPFS5/CFIm25 (1):
PRCOL_00003598

MapMan bin: RNA processing > RNA 3'-end processing > mRNA polyadenylation > Cleavage Factor I (CF-Im) complex
Identifier: 16.3.1.4
Parent bin: RNA processing > RNA 3'-end processing > mRNA polyadenylation
Child terms with annotated genes: RNA processing > RNA 3'-end processing > mRNA polyadenylation > Cleavage Factor I (CF-Im) complex > component CPFS5/CFIm25 (1)
